One subsystem of Path2Models BMID000000141986, a genome-scale metabolic model of Entamoeba histolytica HM-1:IMSS: 24 reactions and 24 genes.
The model assigns no subsystems; reactions are grouped by the KEGG pathway of their KEGG reaction, so a group may be only a fragment of its pathway. Arrows are two-way because the pipeline did not curate directions.

1. UDP-glucose 4-epimerase, EC 5.1.3.2
   UDP-D-glucose(2-) <=> UDP-alpha-D-galactose  (intracellular)
   Genes: EHI_192050

2. ATP:D-galactose 1-phosphotransferase, EC 2.7.1.6
   H(+) + alpha-D-galactose 1-phosphate(2-) + ADP <=> ATP + D-galactopyranose  (intracellular)
   Genes: EHI_094100

3. acetyl-CoA:D-glucosamine-6-phosphate N-acetyltransferase, EC 2.3.1.4
   H(+) + CoA + N-acetyl-D-glucosamine 6-phosphate <=> acetyl-CoA(4-) + 2-ammonio-2-deoxy-D-glucopyranose 6-phosphate(1-)  (intracellular)
   Genes: EHI_186340 or EHI_198550

4. L-glutamine:D-fructose-6-phosphate isomerase (deaminating), EC 2.6.1.16
   L-glutamine zwitterion + beta-D-fructofuranose 6-phosphate(2-) <=> 2-ammonio-2-deoxy-D-glucopyranose 6-phosphate(1-) + L-glutamate  (intracellular)
   Genes: EHI_029560 or EHI_174640

5. D-glucosamine-6-phosphate aminohydrolase (ketol isomerizing), EC 3.5.99.6
   H2O + 2-ammonio-2-deoxy-D-glucopyranose 6-phosphate(1-) <=> NH4(+) + beta-D-fructofuranose 6-phosphate(2-)  (intracellular)
   Genes: EHI_174640 or EHI_029560

6. alpha-D-Glucose 6-phosphate ketol-isomerase, EC 5.3.1.9
   beta-D-fructofuranose 6-phosphate(2-) <=> alpha-D-glucose 6-phosphate(2-)  (intracellular)
   Genes: EHI_047730

7. alpha-D-Glucose 1-phosphate 1,6-phosphomutase, EC 5.4.2.10, 5.4.2.2, 5.4.2.5, 5.4.2.6, 5.4.2.8
   alpha-D-glucose 6-phosphate(2-) <=> alpha-D-glucose 1-phosphate(2-)  (intracellular)
   Genes: EHI_110120 or EHI_185280

8. UTP:alpha-D-glucose-1-phosphate uridylyltransferase, EC 2.7.7.9
   H(+) + diphosphate(3-) + UDP-D-glucose(2-) <=> H(+) + UTP (3-) + alpha-D-glucose 1-phosphate(2-)  (intracellular)
   Genes: EHI_000440

9. UTP:N-acetyl-alpha-D-glucosamine-1-phosphate uridylyltransferase, EC 2.7.7.23
   H(+) + diphosphate(3-) + UDP-N-acetyl-alpha-D-glucosamine(2-) <=> H(+) + UTP (3-) + N-acetyl-alpha-D-glucosamine 1-phosphate(2-)  (intracellular)
   Genes: EHI_021200 or EHI_039830

10. ATP:alpha-D-glucose 6-phosphotransferase, EC 2.7.1.1, 2.7.1.2
   H(+) + alpha-D-glucose 6-phosphate(2-) + ADP <=> ATP + alpha-D-glucose  (intracellular)
   Genes: EHI_098290 or EHI_098560

11. Polyphosphate:D-glucose 6-phosphotransferase, EC 2.7.1.63
   an oligophosphate + alpha-D-glucose <=> an oligophosphate + alpha-D-glucose 6-phosphate(2-)  (intracellular)
   Genes: EHI_098290 or EHI_098560

12. ATP:D-fructose 6-phosphotransferase, EC 2.7.1.1, 2.7.1.4
   H(+) + ADP + beta-D-fructofuranose 6-phosphate(2-) <=> beta-D-fructofuranose + ATP  (intracellular)
   Genes: EHI_098290 or EHI_098560 or EHI_054510

13. D-mannose-6-phosphate aldose-ketose-isomerase, EC 5.3.1.8
   beta-D-fructofuranose 6-phosphate(2-) <=> D-mannopyranose 6-phosphate(2-)  (intracellular)
   Genes: EHI_162210

14. ATP:D-mannose 6-phosphotransferase, EC 2.7.1.1, 2.7.1.7
   H(+) + D-mannopyranose 6-phosphate(2-) + ADP <=> D-mannopyranose + ATP  (intracellular)
   Genes: EHI_098290 or EHI_098560

15. Protein-N(pai)-phosphohistidine:sugar N(pai)-phosphotransferase, EC 2.7.1.69
   2 H(+) + D-mannopyranose 6-phosphate(2-) + Protein histidine <=> D-mannopyranose + Protein N(pi)-phospho-L-histidine  (intracellular)
   Genes: EHI_098290 or EHI_098560

16. D-mannose 6-phosphate 1,6-phosphomutase, EC 5.4.2.8
   alpha-D-mannose 1-phosphate(2-) <=> D-mannopyranose 6-phosphate(2-)  (intracellular)
   Genes: EHI_084950 or EHI_179810

17. ATP:D-glucosamine 6-phosphotransferase, EC 2.7.1.1, 2.7.1.59, 2.7.1.8
   H(+) + 2-ammonio-2-deoxy-D-glucopyranose 6-phosphate(1-) + ADP <=> ATP + 2-ammonio-2-deoxy-D-glucopyranose  (intracellular)
   Genes: EHI_098290 or EHI_098560

18. N-Acetyl-D-glucosamine-6-phosphate amidohydrolase, EC 3.5.1.25
   H2O + N-acetyl-D-glucosamine 6-phosphate <=> acetate + 2-ammonio-2-deoxy-D-glucopyranose 6-phosphate(1-)  (intracellular)
   Genes: EHI_186340 or EHI_198550

19. chitobiose N-acetylglucosaminohydrolase, EC 3.2.1.52
   N,N'-diacetylchitobiose + H2O <=> 2 N-acetyl-D-glucosamine  (intracellular)
   Genes: EHI_007330 or EHI_012010 or EHI_148130

20. D-Mannitol:NAD+ 2-oxidoreductase, EC 3.2.1.14
   H2O + chitin <=> N-acetyl-D-glucosamine + chitin  (intracellular)
   Genes: EHI_109890

21. [1,4-(N-Acetyl-beta-D-glucosaminyl)]n glycanohydrolase, EC 3.2.1.14
   H2O + chitin <=> N-acetyl-D-glucosaminide + chitin  (intracellular)
   Genes: EHI_109890

22. UDP-N-acetyl-D-glucosamine:chitin 4-beta-N-acetylglucosaminyl-transferase, EC 2.4.1.16
   UDP + chitin <=> UDP-N-acetyl-alpha-D-glucosamine(2-) + chitin  (intracellular)
   Genes: EHI_170480

23. GTP:alpha-D-mannose-1-phosphate guanylyltransferase, EC 2.7.7.13
   H(+) + GTP + alpha-D-mannose 1-phosphate(2-) <=> diphosphate(3-) + GDP-alpha-D-mannose  (intracellular)
   Genes: EHI_052810

24. GDP:D-mannose-1-phosphate guanylyltransferase, EC 2.7.7.22
   H(+) + GDP-alpha-D-mannose + phosphate <=> H(+) + GDP(2-) + alpha-D-mannose 1-phosphate(2-)  (intracellular)
   Genes: EHI_052810

Genes: EHI_047730, EHI_110120, EHI_185280, EHI_098290, EHI_098560, EHI_000440, EHI_054510, EHI_162210, EHI_084950, EHI_179810, EHI_052810, EHI_192050, EHI_094100, EHI_029560, EHI_174640, EHI_021200, EHI_039830, EHI_186340, EHI_198550, EHI_007330, EHI_012010, EHI_148130, EHI_109890, EHI_170480

Subsystem: Amino sugar and nucleotide sugar metabolism